gpr39
Organism: Danio rerio

Ligands in cell-cell communication lists:
1. ghrl: listed by ConnectomeDB2025; inferred from the human pair; PMID 16284174
2. gpnmb: listed by ConnectomeDB2025; inferred from the human pair; PMID 39455836